DTTP biosynthesis in Schinkia azotoformans LMG 9581

Class: Pyrimidine metabolism. Proteins placed by automatic annotation (unreviewed entries).

Member: thymidylate synthase (EC 2.1.1.45). Genes: thyA (BAZO_04865, K6CB26)
  dUMP + (6R)-5,10-methylene-5,6,7,8-tetrahydrofolate = 7,8-dihydrofolate + dTMP [RHEA:12104]
